Organism: Helianthus annuus
Source: MapMan bin assignment (PLAZA 5.0)

Genes assigned to this bin (12):
HanXRQChr09g0257541, HanXRQChr10g0306901, HanXRQChr11g0330211, HanXRQChr11g0330251, HanXRQChr11g0339341, HanXRQChr11g0339371, HanXRQChr11g0339391, HanXRQChr11g0339421, HanXRQChr15g0492041, HanXRQChr15g0492231, HanXRQChr16g0518251, HanXRQChr17g0556011

MapMan bin: Secondary metabolism > phenolics > flavonoid biosynthesis > aurones > aureusidin synthase
Identifier: 9.2.2.8.1
Parent bin: Secondary metabolism > phenolics > flavonoid biosynthesis > aurones
